Organism: Coprococcus hominis (ex Arizal et al. 2022). Proteins placed by automatic annotation (unreviewed entries).

Sub-pathway: 2-amino-4-hydroxy-6-hydroxymethyl-7,8-dihydropteridine diphosphate from 7,8-dihydroneopterin triphosphate
Step 4 of 4: 2-amino-4-hydroxy-6-hydroxymethyldihydropteridine diphosphokinase (EC 2.7.6.3); dihydroneopterin aldolase (EC 4.1.2.25). Genes: folK (H9Q76_10480, A0A7G9FKS3)
  6-hydroxymethyl-7,8-dihydropterin + ATP = (7,8-dihydropterin-6-yl)methyl diphosphate + AMP + H(+) [RHEA:11412]
  7,8-dihydroneopterin = 6-hydroxymethyl-7,8-dihydropterin + glycolaldehyde [RHEA:10540]

Sub-pathway: 7,8-dihydrofolate from 2-amino-4-hydroxy-6-hydroxymethyl-7,8-dihydropteridine diphosphate and 4-aminobenzoate
Step 1 of 2: dihydropteroate synthase (EC 2.5.1.15). Genes: folP (H9Q76_10485, A0A7G9FRA7)
  (7,8-dihydropterin-6-yl)methyl diphosphate + 4-aminobenzoate = 7,8-dihydropteroate + diphosphate [RHEA:19949]

Not placed at a step:
Other members. Genes: H9Q76_05200 (A0A7G9FQ41)

Pathway: tetrahydrofolate biosynthesis (cofactor biosynthesis) in Coprococcus hominis (ex Arizal et al. 2022).
